Path2Models BMID000000141255: Fructose and mannose metabolism
Organism: Xenopus tropicalis
22 reactions and 32 genes.
The model assigns no subsystems; reactions are grouped by the KEGG pathway of their KEGG reaction, so a group may be only a fragment of its pathway. Arrows are two-way because the pipeline did not curate directions.

1. D-fructose-1,6-bisphosphate D-glyceraldehyde-3-phosphate-lyase (glycerone-phosphate-forming) (MNXR2184_i), EC 4.1.2.13
   D-fructofuranose 1,6-bisphosphate(4-) <=> D-glyceraldehyde 3-phosphate + glycerone phosphate  (intracellular)
   Genes: aldob or aldoc or aldoa

2. D-glyceraldehyde-3-phosphate aldose-ketose-isomerase (MNXR5115_i), EC 5.3.1.1
   glycerone phosphate <=> D-glyceraldehyde 3-phosphate  (intracellular)
   Genes: tpi1

3. D-Fructose 1-phosphate D-glyceraldehyde-3-phosphate-lyase (MNXR2185_i), EC 4.1.2.13
   D-glyceraldehyde + glycerone phosphate <=> D-fructofuranose 1-phosphate(2-)  (intracellular)
   Genes: aldob or aldoc or aldoa

4. ATP:D-fructose 1-phosphotransferase (MNXR20480_i), EC 2.7.1.3
   H(+) + ADP + D-fructofuranose 1-phosphate(2-) <=> beta-D-fructofuranose + ATP  (intracellular)
   Genes: khk

5. D-Glucitol:NAD+ 2-oxidoreductase (MNXR55906_i), EC 1.1.1.12, 1.1.1.14, 1.1.1.15, 1.1.1.9
   H(+) + NADH(2-) + beta-D-fructofuranose <=> D-glucitol + NAD(+)  (intracellular)
   Genes: sord

6. D-Glucitol:NADP+ 1-oxidoreductase (MNXR14891_i), EC 1.1.1.21
   H(+) + NADPH + alpha-D-glucose <=> D-glucitol + NADP(+)  (intracellular)
   Genes: akr1b1

7. GDP-L-fucose:NADP+ 4-oxidoreductase (3,5-epimerizing) (MNXR2597_i), EC 1.1.1.271
   H(+) + GDP-4-dehydro-6-deoxy-alpha-D-mannose(2-) + NADPH <=> GDP-beta-L-fucose(2-) + NADP(+)  (intracellular)
   Genes: gfus

8. GTP:beta-L-fucose-1-phosphate guanylyltransferase (MNXR1932_i), EC 2.7.7.30
   H(+) + beta-L-fucose 1-phosphate(2-) + GTP <=> diphosphate(3-) + GDP-beta-L-fucose(2-)  (intracellular)
   Genes: fpgtl

9. GTP:alpha-D-mannose-1-phosphate guanylyltransferase (MNXR3412_i), EC 2.7.7.13
   H(+) + GTP + alpha-D-mannose 1-phosphate(2-) <=> diphosphate(3-) + GDP-alpha-D-mannose  (intracellular)
   Genes: gmppb or gmppa

10. GDP-mannose 4,6-hydro-lyase (GDP-4-dehydro-6-deoxy-D-mannose-forming) (MNXR2783_i), EC 4.2.1.47
   H2O + GDP-4-dehydro-6-deoxy-alpha-D-mannose(2-) <=> GDP-alpha-D-mannose  (intracellular)
   Genes: gmds

11. GDP:D-mannose-1-phosphate guanylyltransferase (MNXR55693_i), EC 2.7.7.22
   H(+) + GDP-alpha-D-mannose + phosphate <=> H(+) + GDP(2-) + alpha-D-mannose 1-phosphate(2-)  (intracellular)
   Genes: gmppb or gmppa

12. D-mannose 6-phosphate 1,6-phosphomutase (MNXR4351_i), EC 5.4.2.8
   alpha-D-mannose 1-phosphate(2-) <=> D-mannopyranose 6-phosphate(2-)  (intracellular)
   Genes: pmm2 or pmm1 or 100486028

13. ATP:D-mannose 6-phosphotransferase (MNXR2949_i), EC 2.7.1.1, 2.7.1.7
   H(+) + D-mannopyranose 6-phosphate(2-) + ADP <=> D-mannopyranose + ATP  (intracellular)
   Genes: hk1 or hk3 or hkdc1

14. Protein-N(pai)-phosphohistidine:sugar N(pai)-phosphotransferase (MNXR15097_i), EC 2.7.1.69
   2 H(+) + D-mannopyranose 6-phosphate(2-) + Protein histidine <=> D-mannopyranose + Protein N(pi)-phospho-L-histidine  (intracellular)
   Genes: hk1 or hk3 or hkdc1

15. Protein-N(pai)-phosphohistidine:sugar N(pai)-phosphotransferase (MNXR59461_i), EC 2.7.1.69
   2 H(+) + Protein histidine + D-fructofuranose 1-phosphate(2-) <=> beta-D-fructofuranose + Protein N(pi)-phospho-L-histidine  (intracellular)
   Genes: khk

16. D-Fructose 2-phosphate phosphatase (MNXR59198_i), EC 3.1.3.-
   H2O + beta-D-fructofuranose 2-phosphate(2-) <=> beta-D-fructofuranose + phosphate  (intracellular)
   Genes: mtmr7 or mtmr6

17. ATP:D-fructose 6-phosphotransferase (MNXR35952_i), EC 2.7.1.1, 2.7.1.4
   H(+) + ADP + beta-D-fructofuranose 6-phosphate(2-) <=> beta-D-fructofuranose + ATP  (intracellular)
   Genes: hk1 or hk3 or hkdc1

18. D-mannose-6-phosphate aldose-ketose-isomerase (MNXR35641_i), EC 5.3.1.8
   beta-D-fructofuranose 6-phosphate(2-) <=> D-mannopyranose 6-phosphate(2-)  (intracellular)
   Genes: mpi

19. ATP:D-fructose-6-phosphate 1-phosphotransferase (MNXR39694_i), EC 2.7.1.11
   H(+) + D-fructofuranose 1,6-bisphosphate(4-) + ADP <=> ATP + beta-D-fructofuranose 6-phosphate(2-)  (intracellular)
   Genes: pfkm or pfkp or fbp1l or fbp1 or fbp2

20. D-Fructose-1,6-bisphosphate 1-phosphohydrolase (MNXR39683_i), EC 3.1.3.11
   H2O + D-fructofuranose 1,6-bisphosphate(4-) <=> beta-D-fructofuranose 6-phosphate(2-) + phosphate  (intracellular)
   Genes: fbp1l or fbp1 or fbp2 or pfkm or pfkp

21. beta-D-fructose-2,6-bisphosphate 2-phosphohydrolase (MNXR35756_i), EC 3.1.3.25, 3.1.3.46
   H2O + beta-D-fructofuranose 2,6-bisphosphate(4-) <=> beta-D-fructofuranose 6-phosphate(2-) + phosphate  (intracellular)
   Genes: tigar or pfkfb2 or pfkfb3 or pfkfb4 or pfkfb1 or pfkfb4

22. ATP:6-deoxy-L-galactose 1-phosphotransferase (MNXR2257_i), EC 2.7.1.52
   H(+) + beta-L-fucose 1-phosphate(2-) + ADP <=> ATP + L-fucose  (intracellular)
   Genes: fcsk